FAD biosynthesis in Antarcticibacterium arcticum

Class: Cofactor biosynthesis. Proteins placed by automatic annotation (unreviewed entries).

Sub-pathway: FAD from FMN
Step 1 of 1: FAD synthase (EC 2.7.7.2); riboflavin kinase (EC 2.7.1.26). Genes: FK178_13495 (A0A5B8YLQ6)
  FMN + ATP + H(+) = FAD + diphosphate [RHEA:17237]
  riboflavin + ATP = FMN + ADP + H(+) [RHEA:14357]
